L-tryptophan biosynthesis in Saccharothrix variisporea

Class: Amino-acid biosynthesis. Proteins placed by automatic annotation (unreviewed entries).

Sub-pathway: L-tryptophan from chorismate
Step 1 of 5: anthranilate synthase (EC 4.1.3.27). Genes: trpE (DFJ66_6604, A0A495XJF6)
  chorismate + L-glutamine = anthranilate + pyruvate + L-glutamate + H(+) [RHEA:21732]
Step 2 of 5: anthranilate phosphoribosyltransferase (EC 2.4.2.18). Genes: trpD (DFJ66_3102, A0A495XAK2)
  N-(5-phospho-beta-D-ribosyl)anthranilate + diphosphate = 5-phospho-alpha-D-ribose 1-diphosphate + anthranilate [RHEA:11768]
Step 3 of 5: phosphoribosylanthranilate isomerase (EC 5.3.1.24). Genes: trpF (DFJ66_0209, A0A495WYW7)
  N-(5-phospho-beta-D-ribosyl)anthranilate = 1-(2-carboxyphenylamino)-1-deoxy-D-ribulose 5-phosphate [RHEA:21540]
Step 4 of 5: indole-3-glycerol-phosphate synthase (EC 4.1.1.48). Genes: trpC (DFJ66_6607, A0A495XNP3)
  1-(2-carboxyphenylamino)-1-deoxy-D-ribulose 5-phosphate + H(+) = (1S,2R)-1-C-(indol-3-yl)glycerol 3-phosphate + CO2 + H2O [RHEA:23476]
Step 5 of 5: tryptophan synthase (EC 4.2.1.20). Genes: trpA (DFJ66_6609, A0A495XG70), trpB (DFJ66_6608, A0A495XHQ9)
  (1S,2R)-1-C-(indol-3-yl)glycerol 3-phosphate + L-serine = D-glyceraldehyde 3-phosphate + L-tryptophan + H2O [RHEA:10532]
